MapMan bin: Protein homeostasis > protein quality control > Hsp90 chaperone system > Hsp90-co-chaperone (P23)
Species: Brassica oleracea
Database: MapMan bin assignment (PLAZA 5.0)
Identifier: 19.1.6.2
Parent bin: Protein homeostasis > protein quality control > Hsp90 chaperone system

Genes assigned to this bin (7):
- BolC1t05807H
- BolC2t09915H
- BolC2t11518H
- BolC3t16073H
- BolC5t28932H
- BolC5t30878H
- BolC9t53131H
